Glycosylphosphatidylinositol-anchor biosynthesis in Symbiodinium natans

Class: Glycolipid biosynthesis. Proteins placed by automatic annotation (unreviewed entries).

Other members. Genes: GPI8 (SNAT2548_LOCUS13371, A0A812MA25), PIGU (SNAT2548_LOCUS24755, A0A812RQ92), PIGC (SNAT2548_LOCUS27085, A0A812SLE3), PIGA (SNAT2548_LOCUS28695, A0A812T3N1), Pigv (SNAT2548_LOCUS34368, A0A812UYX2), TMEM65 (SNAT2548_LOCUS35032, A0A812V9Y1)
